EMBL GEMs Leptospira weilii serovar Topaz str LT2116: Transport, Inner Membrane
Organism: Leptospira weilii serovar Topaz str LT2116
73 reactions and 18 genes.
The model file names no subsystems; reactions are grouped by the subsystem or pathway that their identifiers have in BiGG, VMH, KEGG or MetaCyc, so a group may be only a fragment of its pathway.

1. 2-Acyl-sn-glycero-3-phosphoethanolamine (n-C18:0) transporter via facilitated diffusion (periplasm)
   2-Acyl-sn-glycero-3-phosphoethanolamine (n-C18:0) [periplasm] => 2-Acyl-sn-glycero-3-phosphoethanolamine (n-C18:0) [cytosol]

2. 2-Acyl-sn-glycero-3-phosphoglycerol (n-C16:1) transporter via facilitated diffusion (periplasm)
   2-Acyl-sn-glycero-3-phosphoglycerol (n-C16:1) [periplasm] => 2-Acyl-sn-glycero-3-phosphoglycerol (n-C16:1) [cytosol]

3. 2-Acyl-sn-glycero-3-phosphoglycerol (n-C18:0) transporter via facilitated diffusion (periplasm)
   2-Acyl-sn-glycero-3-phosphoglycerol (n-C18:0) [periplasm] => 2-Acyl-sn-glycero-3-phosphoglycerol (n-C18:0) [cytosol]

4. 3OXOADPt LPAREN pp RPAREN
   H+ [periplasm] + 3-Oxoadipate [periplasm] <=> H+ [cytosol] + 3-Oxoadipate [cytosol]

5. 4 hydroxyphenylacetate transport in via proton symport periplasm
   H+ [periplasm] + 4-Hydroxyphenylacetate [periplasm] => H+ [cytosol] + 4-Hydroxyphenylacetate [cytosol]

6. D-alanyl-D-alanine (DalaDala) transport via ABC system (periplasm)
   ATP [cytosol] + H2O [cytosol] + D-Alanyl-D-alanine [periplasm] => ADP [cytosol] + D-Alanyl-D-alanine [cytosol] + H+ [cytosol] + Phosphate [cytosol]

7. L-asparagine transport via ABC system (periplasm)
   ATP [cytosol] + H2O [cytosol] + L-Asparagine [periplasm] => ADP [cytosol] + L-Asparagine [cytosol] + H+ [cytosol] + Phosphate [cytosol]

8. L-aspartate transport in via proton symport (periplasm)
   L-Aspartate [periplasm] + H+ [periplasm] => L-Aspartate [cytosol] + H+ [cytosol]
   Genes: WP_004505612.1

9. Benzoate transport in via proton symport (periplasm)
   H+ [periplasm] + Benzoate [periplasm] => H+ [cytosol] + Benzoate [cytosol]
   Genes: WP_036092021.1

10. L-Cysteinylglycine (Cys-Gly) transport via ABC system (periplasm)
   ATP [cytosol] + H2O [cytosol] + Cys-Gly [periplasm] => ADP [cytosol] + Cys-Gly [cytosol] + H+ [cytosol] + Phosphate [cytosol]

11. CO2 transporter via diffusion (periplasm)
   CO2 [periplasm] <=> CO2 [cytosol]
   Genes: none (spontaneous)

12. Chromate transport via ABC system (periplasm)
   ATP [cytosol] + H2O [cytosol] + Chromate [periplasm] => ADP [cytosol] + H+ [cytosol] + Phosphate [cytosol] + Chromate [cytosol]
   Genes: WP_004504764.1 and WP_004504860.1 and WP_004504867.1 and WP_004508982.1

13. D-alanine transport in via proton symport (periplasm)
   D-Alanine [periplasm] + H+ [periplasm] => D-Alanine [cytosol] + H+ [cytosol]

14. D-arabinose transport via proton antiport (periplasm)
   H+ [periplasm] + D Arabinose [cytosol] => H+ [cytosol] + D Arabinose [periplasm]
   Genes: WP_036093754.1

15. Ethanol reversible transport via diffusion (periplasm)
   Ethanol [periplasm] <=> Ethanol [cytosol]
   Genes: none (spontaneous)

16. Formaldehyde transport via diffusion (periplasm)
   Formaldehyde [periplasm] <=> Formaldehyde [cytosol]
   Genes: none (spontaneous)

17. Iron (III) transport via ABC system (GTP) (periplasm)
   GTP [cytosol] + H2O [cytosol] + Fe3+ [periplasm] => Fe3+ [cytosol] + GDP [cytosol] + H+ [cytosol] + Phosphate [cytosol]
   Genes: WP_004507138.1

18. Enterochelin transport (secretion)
   Enterochelin [cytosol] + H+ [periplasm] => H+ [cytosol] + Enterochelin [periplasm]
   Genes: WP_004504720.1

19. Sn-glycerol-3-phosphoglycerol transport via ABC system (periplasm)
   ATP [cytosol] + H2O [cytosol] + Glycerophosphoglycerol [periplasm] => ADP [cytosol] + Glycerophosphoglycerol [cytosol] + H+ [cytosol] + Phosphate [cytosol]

20. L-glutamate transport via proton symport, reversible (periplasm)
   L-Glutamate [periplasm] + H+ [periplasm] <=> L-Glutamate [cytosol] + H+ [cytosol]
   Genes: WP_004505612.1

21. Glycerol-3-phosphate : phosphate antiporter (periplasm)
   Phosphate [cytosol] + Glycerol 3-phosphate [periplasm] => Glycerol 3-phosphate [cytosol] + Phosphate [periplasm]
   Genes: WP_004505871.1

22. Glycerol transport via channel (periplasm)
   Glycerol [cytosol] <=> Glycerol [periplasm]
   Genes: none (spontaneous)

23. Guanine transport in via proton symport (periplasm)
   Guanine [periplasm] + H+ [periplasm] => Guanine [cytosol] + H+ [cytosol]

24. H2O transport via diffusion (periplasm)
   H2O [periplasm] <=> H2O [cytosol]
   Genes: none (spontaneous)

25. Hydrogen transport diffusion (periplasm)
   H2 [periplasm] <=> H2 [cytosol]
   Genes: none (spontaneous)

26. Hypoxanthine transport in via proton symport (periplasm)
   H+ [periplasm] + Hypoxanthine [periplasm] => H+ [cytosol] + Hypoxanthine [cytosol]

27. KDO(2)-lipid IV A transport via ABC system (periplasm)
   ATP [cytosol] + H2O [cytosol] + KDO(2)-lipid IV(A) [cytosol] => ADP [cytosol] + H+ [cytosol] + Phosphate [cytosol] + KDO(2)-lipid IV(A) [periplasm]
   Genes: WP_051058827.1

28. Methanol reversible transport via diffusion (periplasm)
   Methanol [periplasm] <=> Methanol [cytosol]
   Genes: none (spontaneous)

29. Oxalate:Formate antiporter (periplasm)
   Formate [cytosol] + Oxalate [periplasm] <=> Oxalate [cytosol] + Formate [periplasm]

30. Phosphatidate transport via ABC system (n-C12:0, periplasm)
   ATP [cytosol] + H2O [cytosol] + 1,2-didodecanoyl-sn-glycerol 3-phosphate [cytosol] => ADP [cytosol] + H+ [cytosol] + Phosphate [cytosol] + 1,2-didodecanoyl-sn-glycerol 3-phosphate [periplasm]
   Genes: WP_051058827.1

31. Phosphatidate transport via ABC system (n-C14:0, periplasm)
   ATP [cytosol] + H2O [cytosol] + 1,2-ditetradecanoyl-sn-glycerol 3-phosphate [cytosol] => ADP [cytosol] + H+ [cytosol] + Phosphate [cytosol] + 1,2-ditetradecanoyl-sn-glycerol 3-phosphate [periplasm]
   Genes: WP_051058827.1

32. Phosphatidate transport via ABC system (n-C14:1, periplasm)
   ATP [cytosol] + H2O [cytosol] + 1,2-ditetradec-7-enoyl-sn-glycerol 3-phosphate [cytosol] => ADP [cytosol] + H+ [cytosol] + Phosphate [cytosol] + 1,2-ditetradec-7-enoyl-sn-glycerol 3-phosphate [periplasm]
   Genes: WP_051058827.1

33. Phosphatidate transport via ABC system (n-C16:0, periplasm)
   ATP [cytosol] + H2O [cytosol] + 1,2-dihexadecanoyl-sn-glycerol 3-phosphate [cytosol] => ADP [cytosol] + H+ [cytosol] + Phosphate [cytosol] + 1,2-dihexadecanoyl-sn-glycerol 3-phosphate [periplasm]
   Genes: WP_051058827.1

34. Phosphatidate transport via ABC system (n-C16:1, periplasm)
   ATP [cytosol] + H2O [cytosol] + 1,2-dihexadec-9-enoyl-sn-glycerol 3-phosphate [cytosol] => ADP [cytosol] + H+ [cytosol] + Phosphate [cytosol] + 1,2-dihexadec-9-enoyl-sn-glycerol 3-phosphate [periplasm]
   Genes: WP_051058827.1

35. Phosphatidate transport via ABC system (n-C18:0, periplasm)
   ATP [cytosol] + H2O [cytosol] + 1,2-dioctadecanoyl-sn-glycerol 3-phosphate [cytosol] => ADP [cytosol] + H+ [cytosol] + Phosphate [cytosol] + 1,2-dioctadecanoyl-sn-glycerol 3-phosphate [periplasm]
   Genes: WP_051058827.1

36. Phosphatidate transport via ABC system (n-C18:1, periplasm)
   ATP [cytosol] + H2O [cytosol] + 1,2-dioctadec-11-enoyl-sn-glycerol 3-phosphate [cytosol] => ADP [cytosol] + H+ [cytosol] + Phosphate [cytosol] + 1,2-dioctadec-11-enoyl-sn-glycerol 3-phosphate [periplasm]
   Genes: WP_051058827.1

37. Phosphatidylethanolamine transport via ABC system (n-C12:0, periplasm)
   ATP [cytosol] + H2O [cytosol] + Phosphatidylethanolamine (didodecanoyl, n-C12:0) [cytosol] => ADP [cytosol] + H+ [cytosol] + Phosphate [cytosol] + Phosphatidylethanolamine (didodecanoyl, n-C12:0) [periplasm]
   Genes: WP_036093773.1 or WP_051058827.1

38. Phosphatidylethanolamine transport via ABC system (n-C14:0, periplasm)
   ATP [cytosol] + H2O [cytosol] + Phosphatidylethanolamine (ditetradecanoyl, n-C14:0) [cytosol] => ADP [cytosol] + H+ [cytosol] + Phosphate [cytosol] + Phosphatidylethanolamine (ditetradecanoyl, n-C14:0) [periplasm]
   Genes: WP_051058827.1

39. Phosphatidylethanolamine transport via ABC system (n-C14:1, periplasm)
   ATP [cytosol] + H2O [cytosol] + Phosphatidylethanolamine (ditetradec-7-enoyl, n-C14:1) [cytosol] => ADP [cytosol] + H+ [cytosol] + Phosphate [cytosol] + Phosphatidylethanolamine (ditetradec-7-enoyl, n-C14:1) [periplasm]
   Genes: WP_051058827.1

40. Phosphatidylethanolamine transport via ABC system (n-C16:0, periplasm)
   ATP [cytosol] + H2O [cytosol] + Phosphatidylethanolamine (dihexadecanoyl, n-C16:0) [cytosol] => ADP [cytosol] + H+ [cytosol] + Phosphate [cytosol] + Phosphatidylethanolamine (dihexadecanoyl, n-C16:0) [periplasm]
   Genes: WP_036093773.1 or WP_051058827.1

41. Phosphatidylethanolamine transport via ABC system (n-C16:1, periplasm)
   ATP [cytosol] + H2O [cytosol] + Phosphatidylethanolamine (dihexadec-9enoyl, n-C16:1) [cytosol] => ADP [cytosol] + H+ [cytosol] + Phosphate [cytosol] + Phosphatidylethanolamine (dihexadec-9enoyl, n-C16:1) [periplasm]
   Genes: WP_036093773.1 or WP_051058827.1

42. Phosphatidylethanolamine transport via ABC system (n-C18:0, periplasm)
   ATP [cytosol] + H2O [cytosol] + Phosphatidylethanolamine (dioctadecanoyl, n-C18:0) [cytosol] => ADP [cytosol] + H+ [cytosol] + Phosphate [cytosol] + Phosphatidylethanolamine (dioctadecanoyl, n-C18:0) [periplasm]
   Genes: WP_036093773.1 or WP_051058827.1

43. Phosphatidylethanolamine transport via ABC system (n-C18:1, periplasm)
   ATP [cytosol] + H2O [cytosol] + Phosphatidylethanolamine (dioctadec-11-enoyl, n-C18:1) [cytosol] => ADP [cytosol] + H+ [cytosol] + Phosphate [cytosol] + Phosphatidylethanolamine (dioctadec-11-enoyl, n-C18:1) [periplasm]
   Genes: WP_036093773.1 or WP_051058827.1

44. Phosphatidylglycerol transport via ABC system (n-C12:0, periplasm)
   ATP [cytosol] + H2O [cytosol] + Phosphatidylglycerol (didodecanoyl, n-C12:0) [cytosol] => ADP [cytosol] + H+ [cytosol] + Phosphate [cytosol] + Phosphatidylglycerol (didodecanoyl, n-C12:0) [periplasm]
   Genes: WP_051058827.1

45. Phosphatidylglycerol transport via ABC system (n-C14:0, periplasm)
   ATP [cytosol] + H2O [cytosol] + Phosphatidylglycerol (ditetradecanoyl, n-C14:0) [cytosol] => ADP [cytosol] + H+ [cytosol] + Phosphate [cytosol] + Phosphatidylglycerol (ditetradecanoyl, n-C14:0) [periplasm]
   Genes: WP_051058827.1

46. Phosphatidylglycerol transport via ABC system (n-C14:1, periplasm)
   ATP [cytosol] + H2O [cytosol] + Phosphatidylglycerol (ditetradec-7-enoyl, n-C14:1) [cytosol] => ADP [cytosol] + H+ [cytosol] + Phosphate [cytosol] + Phosphatidylglycerol (ditetradec-7-enoyl, n-C14:1) [periplasm]
   Genes: WP_051058827.1

47. Phosphatidylglycerol transport via ABC system (n-C16:0, periplasm)
   ATP [cytosol] + H2O [cytosol] + Phosphatidylglycerol (dihexadecanoyl, n-C16:0) [cytosol] => ADP [cytosol] + H+ [cytosol] + Phosphate [cytosol] + Phosphatidylglycerol (dihexadecanoyl, n-C16:0) [periplasm]
   Genes: WP_051058827.1

48. Phosphatidylglycerol transport via ABC system (n-C16:1, periplasm)
   ATP [cytosol] + H2O [cytosol] + Phosphatidylglycerol (dihexadec-9-enoyl, n-C16:1) [cytosol] => ADP [cytosol] + H+ [cytosol] + Phosphate [cytosol] + Phosphatidylglycerol (dihexadec-9-enoyl, n-C16:1) [periplasm]
   Genes: WP_051058827.1

49. Phosphatidylglycerol transport via ABC system (n-C18:0, periplasm)
   ATP [cytosol] + H2O [cytosol] + Phosphatidylglycerol (dioctadecanoyl, n-C18:0) [cytosol] => ADP [cytosol] + H+ [cytosol] + Phosphate [cytosol] + Phosphatidylglycerol (dioctadecanoyl, n-C18:0) [periplasm]
   Genes: WP_051058827.1

50. Phosphatidylglycerol transport via ABC system (n-C18:1, periplasm)
   ATP [cytosol] + H2O [cytosol] + Phosphatidylglycerol (dioctadec-11-enoyl, n-C18:1) [cytosol] => ADP [cytosol] + H+ [cytosol] + Phosphate [cytosol] + Phosphatidylglycerol (dioctadec-11-enoyl, n-C18:1) [periplasm]
   Genes: WP_051058827.1

51. Phosphatidylglycerophosphate transport via ABC system (n-C12:0, periplasm)
   ATP [cytosol] + H2O [cytosol] + Phosphatidylglycerophosphate (didodecanoyl, n-C12:0) [cytosol] => ADP [cytosol] + H+ [cytosol] + Phosphate [cytosol] + Phosphatidylglycerophosphate (didodecanoyl, n-C12:0) [periplasm]
   Genes: WP_036093773.1 or WP_051058827.1

52. Phosphatidylglycerophosphate transport via ABC system (n-C14:0, periplasm)
   ATP [cytosol] + H2O [cytosol] + Phosphatidylglycerophosphate (ditetradecanoyl, n-C14:0) [cytosol] => ADP [cytosol] + H+ [cytosol] + Phosphate [cytosol] + Phosphatidylglycerophosphate (ditetradecanoyl, n-C14:0) [periplasm]
   Genes: WP_051058827.1

53. Phosphatidylglycerophosphate transport via ABC system (n-C14:1, periplasm)
   ATP [cytosol] + H2O [cytosol] + Phosphatidylglycerophosphate (ditetradec-7-enoyl, n-C14:1) [cytosol] => ADP [cytosol] + H+ [cytosol] + Phosphate [cytosol] + Phosphatidylglycerophosphate (ditetradec-7-enoyl, n-C14:1) [periplasm]
   Genes: WP_051058827.1

54. Phosphatidylglycerophosphate transport via ABC system (n-C16:0, periplasm)
   ATP [cytosol] + H2O [cytosol] + Phosphatidylglycerophosphate (dihexadecanoyl, n-C16:0) [cytosol] => ADP [cytosol] + H+ [cytosol] + Phosphate [cytosol] + Phosphatidylglycerophosphate (dihexadecanoyl, n-C16:0) [periplasm]
   Genes: WP_036093773.1 or WP_051058827.1

55. Phosphatidylglycerophosphate transport via ABC system (n-C16:1, periplasm)
   ATP [cytosol] + H2O [cytosol] + Phosphatidylglycerophosphate (dihexadec-9-enoyl, n-C16:1) [cytosol] => ADP [cytosol] + H+ [cytosol] + Phosphate [cytosol] + Phosphatidylglycerophosphate (dihexadec-9-enoyl, n-C16:1) [periplasm]
   Genes: WP_036093773.1 or WP_051058827.1

56. Phosphatidylglycerophosphate transport via ABC system (n-C18:0, periplasm)
   ATP [cytosol] + H2O [cytosol] + Phosphatidylglycerophosphate (dioctadecanoyl, n-C18:0) [cytosol] => ADP [cytosol] + H+ [cytosol] + Phosphate [cytosol] + Phosphatidylglycerophosphate (dioctadecanoyl, n-C18:0) [periplasm]
   Genes: WP_036093773.1 or WP_051058827.1

57. Phosphatidylglycerophosphate transport via ABC system (n-C18:1, periplasm)
   ATP [cytosol] + H2O [cytosol] + Phosphatidylglycerophosphate (dioctadec-11-enoyl, n-C18:1) [cytosol] => ADP [cytosol] + H+ [cytosol] + Phosphate [cytosol] + Phosphatidylglycerophosphate (dioctadec-11-enoyl, n-C18:1) [periplasm]
   Genes: WP_036093773.1 or WP_051058827.1

58. Na+/Propionate symporter (periplasm)
   Sodium [periplasm] + Propionate (n-C3:0) [periplasm] => Sodium [cytosol] + Propionate (n-C3:0) [cytosol]
   Genes: WP_004506560.1

59. L-proline reversible transport via proton symport (periplasm)
   H+ [periplasm] + L-Proline [periplasm] <=> H+ [cytosol] + L-Proline [cytosol]

60. Na+/Proline-L symporter (periplasm)
   Sodium [periplasm] + L-Proline [periplasm] => Sodium [cytosol] + L-Proline [cytosol]
   Genes: WP_004506560.1

61. Sulfite transport via ABC system (periplasm)
   ATP [cytosol] + H2O [cytosol] + Sulfite [periplasm] => ADP [cytosol] + H+ [cytosol] + Phosphate [cytosol] + Sulfite [cytosol]
   Genes: WP_004504764.1 and WP_004504860.1 and WP_004504867.1 and WP_004508982.1

62. D Tartrate facilitated transport periplasm
   D-tartrate [periplasm] <=> D-tartrate [cytosol]

63. Cadmium (Cd+2) transport out via proton antiport (periplasm)
   Cadmium [cytosol] + H+ [periplasm] + Potassium [periplasm] => H+ [cytosol] + Potassium [cytosol] + Cadmium [periplasm]
   Genes: WP_002622925.1 and WP_004505324.1 and WP_036094362.1 and WP_036094367.1

64. Ammonium transport out via K+ antiport (periplasm)
   Potassium [cytosol] + Ammonium [periplasm] => Ammonium [cytosol] + Potassium [periplasm]
   Genes: WP_004506939.1

65. Cobalt transport out via proton antiporter (periplasm)
   Co2+ [cytosol] + H+ [periplasm] + Potassium [periplasm] => H+ [cytosol] + Potassium [cytosol] + Co2+ [periplasm]
   Genes: WP_002622925.1 and WP_004505324.1 and WP_036094362.1 and WP_036094367.1

66. Iron(II) transport out via antiport (periplasm)
   Fe2+ [cytosol] + H+ [periplasm] + Potassium [periplasm] => H+ [cytosol] + Potassium [cytosol] + Fe2+ [periplasm]
   Genes: WP_002622925.1 and WP_004505324.1 and WP_036094362.1 and WP_036094367.1

67. Iron (II) transport via ABC system (GTP) (periplasm)
   GTP [cytosol] + H2O [cytosol] + Fe2+ [periplasm] => Fe2+ [cytosol] + GDP [cytosol] + H+ [cytosol] + Phosphate [cytosol]
   Genes: WP_004507138.1

68. Nickel transport out via antiport (periplasm)
   Nickel [cytosol] + H+ [periplasm] + Potassium [periplasm] => H+ [cytosol] + Potassium [cytosol] + Nickel [periplasm]
   Genes: WP_002622925.1 and WP_004505324.1 and WP_036094362.1 and WP_036094367.1

69. Zinc transport out via antiport (periplasm)
   Zinc [cytosol] + H+ [periplasm] + Potassium [periplasm] => H+ [cytosol] + Potassium [cytosol] + Zinc [periplasm]
   Genes: WP_002622925.1 and WP_004505324.1 and WP_036094362.1 and WP_036094367.1

70. Lactose transport via proton aniport (periplasm)
   Lactose [cytosol] + H+ [periplasm] => H+ [cytosol] + Lactose [periplasm]
   Genes: WP_036093754.1

71. Lactose transport via proton symport (periplasm)
   H+ [periplasm] + Lactose [periplasm] <=> H+ [cytosol] + Lactose [cytosol]

72. Melibiose transport in via symport (periplasm)
   H+ [periplasm] + Melibiose [periplasm] => H+ [cytosol] + Melibiose [cytosol]

73. Melibiose transport in via antiport (periplasm)
   Melibiose [cytosol] + H+ [periplasm] => H+ [cytosol] + Melibiose [periplasm]
   Genes: WP_036093754.1

Genes: WP_004505612.1, WP_036092021.1, WP_002622925.1, WP_004505324.1, WP_036094362.1, WP_036094367.1, WP_004504764.1, WP_004504860.1, WP_004504867.1, WP_004508982.1, WP_036093754.1, WP_004507138.1, WP_004504720.1, WP_004505871.1, WP_051058827.1, WP_004506939.1, WP_036093773.1, WP_004506560.1